AGORA2 Burkholderia cepacia LO6: Propanoate metabolism
Organism: Burkholderia cepacia LO6
8 reactions and 14 genes.

1. Acetoacetyl Coenzyme A:Acetate Coa-Transferase, EC 6.2.1.16
   Acetoacetate + ATP + Coenzyme A => Acetoacetyl-CoA + AMP + Diphosphate  (cytosol)
   Genes: unknown gene and (Burkholderia_cepacia_LO6__.RAST.CDS.1796 or Burkholderia_cepacia_LO6__.RAST.CDS.2988 or Burkholderia_cepacia_LO6__.RAST.CDS.4038 or Burkholderia_cepacia_LO6__.RAST.CDS.1002)

2. Acetate Coenzyme A Ligase (ADP-Forming), EC 6.2.1.13
   ATP + Coenzyme A + Propionate => ADP + hydrogenphosphate + Propanoyl-CoA  (cytosol)
   Genes: unknown gene and (Burkholderia_cepacia_LO6__.RAST.CDS.3220 or Burkholderia_cepacia_LO6__.RAST.CDS.2218 or Burkholderia_cepacia_LO6__.RAST.CDS.136 or Burkholderia_cepacia_LO6__.RAST.CDS.6215)

3. 2-Methylcitrate Synthase, EC 2.3.3.5
   Water + Oxaloacetate + Propanoyl-CoA => 2-methylcitrate(3-) + Coenzyme A + proton  (cytosol)
   Genes: Burkholderia_cepacia_LO6__.RAST.CDS.4427

4. 2-methylcitrate dehydratase, EC 4.2.1.79
   2-methylcitrate(3-) => (Z)-but-2-ene-1,2,3-tricarboxylate + Water  (cytosol)
   Genes: Burkholderia_cepacia_LO6__.RAST.CDS.5114 or Burkholderia_cepacia_LO6__.RAST.CDS.4426

5. 2-methylisocitrate dehydratase, EC 4.2.1.99
   (Z)-but-2-ene-1,2,3-tricarboxylate + Water => (2S,3R)-3-hydroxybutane-1,2,3-tricarboxylate  (cytosol)

6. methylisocitrate lyase, EC 4.1.3.30
   (2S,3R)-3-hydroxybutane-1,2,3-tricarboxylate <=> Pyruvate + Succinate  (cytosol)
   Genes: Burkholderia_cepacia_LO6__.RAST.CDS.4428

7. Phosphate acetyltransferase, EC 2.3.1.8
   hydrogenphosphate + Propanoyl-CoA => Coenzyme A + Propanoyl phosphate  (cytosol)
   Genes: Burkholderia_cepacia_LO6__.RAST.CDS.586

8. Propionate kinase, EC 2.7.2.1
   ADP + Propanoyl phosphate <=> ATP + Propionate  (cytosol)
   Genes: Burkholderia_cepacia_LO6__.RAST.CDS.591

Genes: Burkholderia_cepacia_LO6__.RAST.CDS.1796, Burkholderia_cepacia_LO6__.RAST.CDS.2988, Burkholderia_cepacia_LO6__.RAST.CDS.4038, Burkholderia_cepacia_LO6__.RAST.CDS.1002, Burkholderia_cepacia_LO6__.RAST.CDS.3220, Burkholderia_cepacia_LO6__.RAST.CDS.2218, Burkholderia_cepacia_LO6__.RAST.CDS.136, Burkholderia_cepacia_LO6__.RAST.CDS.6215, Burkholderia_cepacia_LO6__.RAST.CDS.5114, Burkholderia_cepacia_LO6__.RAST.CDS.4426, Burkholderia_cepacia_LO6__.RAST.CDS.4428, Burkholderia_cepacia_LO6__.RAST.CDS.4427, Burkholderia_cepacia_LO6__.RAST.CDS.591, Burkholderia_cepacia_LO6__.RAST.CDS.586